A KEGG organism pathway
Organism: Staphylococcus saccharolyticus (Prokaryotes > Bacteria > Bacilli > Staphylococcus)
Genes are placed on KEGG's reference pathway by orthology. The organism may not use every step.

Genes:
* eno (I6I31_06650): phosphopyruvate hydratase [K01689; EC 4.2.1.11]
* pnp (I6I31_08480): polyribonucleotide nucleotidyltransferase [K00962; EC 2.7.7.8]
* rnr (I6I31_06670): ribonuclease R [K12573; EC 3.1.13.1]
* I6I31_00445: DEAD/DEAH box helicase [K05592; EC 5.6.2.7]
* recQ (I6I31_06345): DNA helicase RecQ [K03654; EC 5.6.2.4]
* I6I31_09510: ATP-dependent DNA helicase RecQ [K03654; EC 5.6.2.4]
* rho (I6I31_00640): transcription termination factor Rho [K03628]
* rny (I6I31_08540): ribonuclease Y [K18682; EC 3.1.-.-]
* I6I31_07670: ribonuclease J [K12574; EC 3.1.-.-]
* I6I31_08485: ribonuclease J [K12574; EC 3.1.-.-]
* pfkA (I6I31_10465): 6-phosphofructokinase [K00850; EC 2.7.1.11]
* dnaK (I6I31_09965): molecular chaperone DnaK [K04043]
* groL (I6I31_00195): chaperonin GroEL [K04077; EC 5.6.1.7]
* hfq (I6I31_08630): RNA chaperone Hfq [K03666]
* I6I31_02195: RNA degradosome polyphosphate kinase [K00937; EC 2.7.4.1]

This pathway is RNA degradation - Staphylococcus saccharolyticus.
KEGG pathway ssac03018
Class: Genetic Information Processing > Folding, sorting and degradation
